A KEGG organism pathway
Organism: Salvelinus namaycush (lake trout) (Eukaryotes > Animals > Fishes > other Teleostei)
Genes are placed on KEGG's reference pathway by orthology. The organism may not use every step.

## Genes
* 120017546: DNA nucleotidylexotransferase-like [K00977; EC 2.7.7.31]
* 120045594: DNA nucleotidylexotransferase [K00977; EC 2.7.7.31]
* 120027787: DNA polymerase lambda-like [K03512; EC 2.7.7.7, 4.2.99.-]
* polm (120025705): DNA-directed DNA/RNA polymerase mu isoform X1 [K03513; EC 2.7.7.7]
* fen1 (120028011): flap endonuclease 1 isoform X1 [K04799; EC 3.1.-.-]
* zgc:110269 (120055737): probable flap endonuclease 1 homolog [K04799; EC 3.1.-.-]
* prkdc (120027880): DNA-dependent protein kinase catalytic subunit [K06642; EC 2.7.11.1]
* lig4 (120033667): DNA ligase 4 [K10777; EC 6.5.1.1]
* mre11a (120036079): double-strand break repair protein MRE11 isoform X1 [K10865]
* rad50 (120032305): DNA repair protein RAD50 [K10866; EC 3.6.-.-]
* 120029852: X-ray repair cross-complementing protein 5-like [K10884]
* 120046780: X-ray repair cross-complementing protein 5-like [K10884]
* xrcc4 (120021271): DNA repair protein XRCC4 isoform X1 [K10886]
* 120053790: DNA repair protein XRCC4-like [K10886]
* 120039305: protein artemis-like [K10887; EC 3.1.-.-]
* nhej1 (120051516): non-homologous end-joining factor 1 [K10980]

Name of this pathway: Non-homologous end-joining - Salvelinus namaycush (lake trout)
KEGG pathway snh03450
Class: Genetic Information Processing > Replication and repair
